# Sulfur relay system - Rubrivivax gelatinosus
KEGG pathway rge04122
Organism: Rubrivivax gelatinosus (Prokaryotes > Bacteria > Betaproteobacteria > Rubrivivax)
The steps and any description are KEGG's general ones. This genome's genes are matched to them by orthology.
Class: Genetic Information Processing > Folding, sorting and degradation

Ubiquitin and ubiquitin-like proteins (Ubls) are signalling messengers that control many cellular functions, such as cell proliferation, apoptosis, and DNA repair. It is suggested that Ub-protein modification evolved from prokaryotic sulfurtransfer systems. Molybdenum cofactor (Moco) and thiamin are sulfur-containing cofactors whose biosynthesis includes a key sulfur transfer step that uses unique sulfur carrier proteins, MoaD and ThiS. Ubiquitin, MoaD, and ThiS are all structurally related proteins whose C-termini are activated through adenylation by homologous E1-like enzymes. s2T biosynthesis may share similar chemistry with Moco and thiamin synthesis. In Saccharomyces cerevisiae, Urm1 and Uba4 function as part of a ubl protein conjugation system, though they have sequence homology to bacterial sulfur-transfer enzymes and the ability to function in sulfur transfer.

Interactions and regulation (reference wiring, genes placed by orthology)
iscS/nifS activates RGE_16640 [TST].
iscS/nifS activates RGE_33990 [tusA].
moaD/RGE_34310 [moaD] binds RGE_37650 [moeB].
moaD/RGE_34310 [moaD] activates moaE.
iscS/nifS activates RGE_37650 [moeB].

Genes
iscS (RGE_15420): cysteine desulfurase IscS [K04487; EC 2.8.1.7]
nifS (RGE_42750): nitrogenase metalloclusters biosynthesis protein NifS [K04487; EC 2.8.1.7]
iscS (RGE_43040): cysteine desulfurase IscS [K04487; EC 2.8.1.7]
RGE_16640: putative 3-mercaptopyruvate sulfurtransferase [K01011; EC 2.8.1.1, 2.8.1.2]
RGE_33990: SirA family protein [K04085; EC 2.8.1.-]
mnmA (RGE_46850): tRNA-specific 2-thiouridylase MnmA [K00566; EC 2.8.1.13]
moaE (RGE_32550): molybdopterin synthase subunit MoaE [K03635; EC 2.8.1.12]
moaA (RGE_32680): molybdenum cofactor biosynthesis protein A MoaA [K03639; EC 4.1.99.22]
moaD (RGE_32560): molybdopterin synthase subunit MoaD [K03636]
RGE_34310: hypothetical protein [K03636]
RGE_37650: UBA/THIF-type NAD/FAD binding protein [K21029; EC 2.7.7.80]
moaC (RGE_46440): molybdopterin cofactor biosynthesis protein MoaC [K03637; EC 4.6.1.17]
mogA (RGE_15200): molybdopterin biosynthesis protein Mog [K03831; EC 2.7.7.75]
